RNA processing > RNA modification > mRNA methylation > adenosine N6-methylation > E3 ubiquitin ligase (HAKAI)
Utricularia gibba, MapMan bin assignment (PLAZA 5.0)

Identifier: 16.5.8.1.2
Parent bin: RNA processing > RNA modification > mRNA methylation > adenosine N6-methylation

Genes assigned to this bin (1):
- unitig_22.g6590
